L-homocysteine biosynthesis in Lysinibacter cavernae

Class: Amino-acid biosynthesis. Proteins placed by automatic annotation (unreviewed entries).

Sub-pathway: L-homocysteine from S-adenosyl-L-homocysteine
Step 1 of 1: adenosylhomocysteinase (EC 3.13.2.1). Genes: ahcY (FHX76_002995, A0A7X5R3N6)
  S-adenosyl-L-homocysteine + H2O = L-homocysteine + adenosine [RHEA:21708]
